A KEGG organism pathway
Organism: Blastomyces gilchristii (Eukaryotes > Fungi > Ascomycetes > Eurotiomycetes)
Derived from the reference map by orthology, which does not show that the pathway is active here.

## Reactions
- (3S)-3-Hydroxyacyl-CoA <=> trans-2,3-Dehydroacyl-CoA. (3S)-3-Hydroxyacyl-CoA <=> trans-2,3-Dehydroacyl-CoA + H2O (R02685, EC 4.2.1.17). Catalysed by enoyl-CoA hydratase: BDBG_07115.
- trans-2,3-Dehydroacyl-CoA => Acyl-CoA. Acyl-CoA + NADP+ <=> trans-2,3-Dehydroacyl-CoA + NADPH + H+ (R07162, EC 1.3.1.38). Catalysed by mitochondrial enoyl-[acyl-carrier protein] reductase / trans-2-enoyl-CoA reductase: BDBG_00201, BDBG_09200.
- (S)-Hydroxyhexanoyl-CoA <=> trans-Hex-2-enoyl-CoA. (S)-Hydroxyhexanoyl-CoA <=> trans-Hex-2-enoyl-CoA + H2O (R04749, EC 4.2.1.17). Catalysed by enoyl-CoA hydratase: BDBG_07115.
- trans-Hex-2-enoyl-CoA => Hexanoyl-CoA. trans-Hex-2-enoyl-CoA + NADPH + H+ <=> Hexanoyl-CoA + NADP+ (R06985, EC 1.3.1.38). Catalysed by mitochondrial enoyl-[acyl-carrier protein] reductase / trans-2-enoyl-CoA reductase: BDBG_00201, BDBG_09200.
- (S)-3-Hydroxyoctanoyl-CoA <=> trans-Oct-2-enoyl-CoA. (S)-3-Hydroxyoctanoyl-CoA <=> trans-Oct-2-enoyl-CoA + H2O (R04746, EC 4.2.1.17). Catalysed by enoyl-CoA hydratase: BDBG_07115.
- trans-Oct-2-enoyl-CoA => Octanoyl-CoA. Octanoyl-CoA + NADP+ <=> trans-Oct-2-enoyl-CoA + NADPH + H+ (R03776, EC 1.3.1.38). Catalysed by mitochondrial enoyl-[acyl-carrier protein] reductase / trans-2-enoyl-CoA reductase: BDBG_00201, BDBG_09200.
- (S)-Hydroxydecanoyl-CoA <=> trans-Dec-2-enoyl-CoA. (S)-Hydroxydecanoyl-CoA <=> trans-Dec-2-enoyl-CoA + H2O (R04744, EC 4.2.1.17). Catalysed by enoyl-CoA hydratase: BDBG_07115.
- trans-Dec-2-enoyl-CoA => Decanoyl-CoA. Decanoyl-CoA + NADP+ <=> trans-Dec-2-enoyl-CoA + NADPH + H+ (R04753, EC 1.3.1.38). Catalysed by mitochondrial enoyl-[acyl-carrier protein] reductase / trans-2-enoyl-CoA reductase: BDBG_00201, BDBG_09200.
- (S)-3-Hydroxydodecanoyl-CoA <=> 2-trans-Dodecenoyl-CoA. (S)-3-Hydroxydodecanoyl-CoA <=> 2-trans-Dodecenoyl-CoA + H2O (R04170, EC 4.2.1.17). Catalysed by enoyl-CoA hydratase: BDBG_07115.
- 2-trans-Dodecenoyl-CoA => Lauroyl-CoA. Lauroyl-CoA + NADP+ <=> 2-trans-Dodecenoyl-CoA + NADPH + H+ (R03856, EC 1.3.1.38). Catalysed by mitochondrial enoyl-[acyl-carrier protein] reductase / trans-2-enoyl-CoA reductase: BDBG_00201, BDBG_09200.
- (S)-3-Hydroxytetradecanoyl-CoA <=> trans-Tetradec-2-enoyl-CoA. (S)-3-Hydroxytetradecanoyl-CoA <=> trans-Tetradec-2-enoyl-CoA + H2O (R04740, EC 4.2.1.17). Catalysed by enoyl-CoA hydratase: BDBG_07115.
- trans-Tetradec-2-enoyl-CoA => Tetradecanoyl-CoA. Tetradecanoyl-CoA + NADP+ <=> trans-Tetradec-2-enoyl-CoA + NADPH + H+ (R03989, EC 1.3.1.38). Catalysed by mitochondrial enoyl-[acyl-carrier protein] reductase / trans-2-enoyl-CoA reductase: BDBG_00201, BDBG_09200.
- (S)-3-Hydroxyhexadecanoyl-CoA <=> trans-Hexadec-2-enoyl-CoA. (S)-3-Hydroxyhexadecanoyl-CoA <=> trans-Hexadec-2-enoyl-CoA + H2O (R04738, EC 4.2.1.17). Catalysed by enoyl-CoA hydratase: BDBG_07115.
- trans-Hexadec-2-enoyl-CoA => Palmitoyl-CoA. Palmitoyl-CoA + NADP+ <=> trans-Hexadec-2-enoyl-CoA + NADPH + H+ (R01278, EC 1.3.1.38). Catalysed by mitochondrial enoyl-[acyl-carrier protein] reductase / trans-2-enoyl-CoA reductase: BDBG_00201, BDBG_09200.
- Palmitoyl-CoA => Hexadecanoic acid. Palmitoyl-CoA + H2O <=> CoA + Hexadecanoic acid (R01274, EC 3.1.2.22). Catalysed by palmitoyl-protein thioesterase: BDBG_06609.
- Very-long-chain 3-oxoacyl-CoA => Very-long-chain (3R)-3-hydroxyacyl-CoA. Very-long-chain (3R)-3-hydroxyacyl-CoA + NADP+ <=> Very-long-chain 3-oxoacyl-CoA + NADPH + H+ (R10826, EC 1.1.1.330). Catalysed by 17beta-estradiol 17-dehydrogenase / very-long-chain 3-oxoacyl-CoA reductase: BDBG_00631, BDBG_04493.
- Very-long-chain (3R)-3-hydroxyacyl-CoA => Very-long-chain trans-2,3-dehydroacyl-CoA. Very-long-chain (3R)-3-hydroxyacyl-CoA <=> Very-long-chain trans-2,3-dehydroacyl-CoA + H2O (R10827, EC 4.2.1.134). Catalysed by very-long-chain (3R)-3-hydroxyacyl-CoA dehydratase: BDBG_06179.
- Very-long-chain trans-2,3-dehydroacyl-CoA => Long-chain acyl-CoA. Very-long-chain acyl-CoA + NADP+ <=> Very-long-chain trans-2,3-dehydroacyl-CoA + NADPH + H+ (R10828, EC 1.3.1.93). Catalysed by very-long-chain enoyl-CoA reductase: BDBG_03510.

The pathway described above: Fatty acid elongation - Blastomyces gilchristii
KEGG pathway bgh00062
Class: Metabolism > Lipid metabolism
